Organism: Zoysia japonica ssp. nagirizaki
Source: MapMan bin assignment (PLAZA 5.0)

Genes assigned to this bin (1):
- Zjn_sc00024.1.g02670.1.sm.mkhc

MapMan bin: Protein homeostasis > ubiquitin-proteasome system > 26S proteasome > 20S core particle > beta-type components > component beta type-2
Identifier: 19.2.5.1.2.2
Parent bin: Protein homeostasis > ubiquitin-proteasome system > 26S proteasome > 20S core particle > beta-type components
